A KEGG organism pathway
Organism: Algicella marina (Prokaryotes > Bacteria > Alphaproteobacteria > Algicella)
Projected from a reference pathway through KEGG orthologs, so not all of it need apply to this organism.

Reactions:
* Succinate + Quinone => Fumarate + Hydroquinone. Quinone + Succinate <=> Hydroquinone + Fumarate (R02164, EC 1.3.5.1). Catalysed by succinate dehydrogenase flavoprotein subunit: GO499_14320; succinate dehydrogenase iron-sulfur subunit: sdhB (GO499_14305); succinate dehydrogenase cytochrome b subunit: sdhC (GO499_14330); succinate dehydrogenase membrane anchor subunit: sdhD (GO499_14325).
* Ubiquinone + NADH + H+ => Ubiquinol + NAD+. Ubiquinone + NADH + H+ + 4 H+ <=> Ubiquinol + NAD+ + 4 H+ (R11945, EC 7.1.1.2). Catalysed by NADH-quinone oxidoreductase subunit A: GO499_05050; NADH-quinone oxidoreductase subunit B: GO499_05055; NADH-quinone oxidoreductase subunit C: GO499_05060; NADH-quinone oxidoreductase subunit D: GO499_05070; NADH-quinone oxidoreductase subunit E: GO499_05085; NADH-quinone oxidoreductase subunit F: nuoF (GO499_05105); NADH-quinone oxidoreductase subunit G: GO499_05140; NADH-quinone oxidoreductase subunit H: nuoH (GO499_05150); NADH-quinone oxidoreductase subunit I: nuoI (GO499_05165); NADH-quinone oxidoreductase subunit J: GO499_05175; NADH-quinone oxidoreductase subunit K: nuoK (GO499_05185); NADH-quinone oxidoreductase subunit L: nuoL (GO499_05195); NADH-quinone oxidoreductase subunit M: GO499_05200; NADH-quinone oxidoreductase subunit N: nuoN (GO499_05205).

Other genes on the map:
* petA (GO499_12775): ubiquinol-cytochrome c reductase iron-sulfur subunit [K00411; EC 7.1.1.8]
* GO499_12780: cytochrome b [K00412]
* GO499_12785: cytochrome c1 [K00413]
* GO499_11025: protoheme IX farnesyltransferase [K02257; EC 2.5.1.141]
* GO499_11010: cytochrome c oxidase subunit 3 [K02276; EC 7.1.1.9]
* ctaD (GO499_07555): cytochrome c oxidase subunit I [K02274; EC 7.1.1.9]
* ctaD (GO499_11730): cytochrome c oxidase subunit I [K15408; EC 7.1.1.9]
* coxB (GO499_11030): cytochrome c oxidase subunit II [K02275; EC 7.1.1.9]
* GO499_11725: c-type cytochrome [K02275; EC 7.1.1.9]
* GO499_11015: cytochrome c oxidase assembly protein [K02258]
* GO499_06450: heme A synthase [K02259; EC 1.17.99.9]
* ccoN (GO499_14650): cytochrome-c oxidase, cbb3-type subunit I [K00404; EC 7.1.1.9]
* ccoO (GO499_14645): cytochrome-c oxidase, cbb3-type subunit II [K00405]
* GO499_14640: CcoQ/FixQ family Cbb3-type cytochrome c oxidase assembly chaperone [K00407]
* ccoP (GO499_14635): cytochrome-c oxidase, cbb3-type subunit III [K00406]
* GO499_03920: cytochrome ubiquinol oxidase subunit I [K00425; EC 7.1.1.7]
* cydB (GO499_03915): cytochrome d ubiquinol oxidase subunit II [K00426; EC 7.1.1.7]
* GO499_01355: c-type cytochrome [K08738]
* GO499_14075: F0F1 ATP synthase subunit alpha [K02111; EC 7.1.2.2, 7.2.2.1]
* atpD (GO499_14065): F0F1 ATP synthase subunit beta [K02112; EC 7.1.2.2, 7.2.2.1]
* GO499_14070: F0F1 ATP synthase subunit gamma [K02115]
* GO499_14080: F0F1 ATP synthase subunit delta [K02113]
* atpC (GO499_14060): ATP synthase F1 subunit epsilon [K02114]
* GO499_12700: F0F1 ATP synthase subunit A [K02108]
* GO499_12710: F0F1 ATP synthase subunit B' [K02109]
* GO499_12715: F0F1 ATP synthase subunit B [K02109]
* GO499_12705: F0F1 ATP synthase subunit C [K02110]
* GO499_06915: inorganic diphosphatase [K01507; EC 3.6.1.1]
* GO499_10425: RNA degradosome polyphosphate kinase [K00937; EC 2.7.4.1]
* ppk2 (GO499_06940): polyphosphate kinase 2 [K22468; EC 2.7.4.34]

This pathway is Oxidative phosphorylation - Algicella marina.
KEGG pathway amaq00190
Class: Metabolism > Energy metabolism

Modules complete in this genome:
* Cytochrome c oxidase, cbb3-type (M00156)
* NADH:quinone oxidoreductase, prokaryotes (M00144)
* Succinate dehydrogenase, prokaryotes (M00149)
* Cytochrome bc1 complex respiratory unit (M00151)
* Cytochrome c oxidase, prokaryotes (M00155)
* F-type ATPase, prokaryotes and chloroplasts (M00157)
